# Protein modification > targeting peptide maturation > mitochondrion > IMP inner mitochondrial membrane signal peptidase heterodimer

Organism: Magnolia biondii
Source: MapMan bin assignment (PLAZA 5.0)

Protein modification > targeting peptide maturation > mitochondrion > IMP inner mitochondrial membrane signal peptidase heterodimer > component IMP1 (3):
MBI05_g37762_MAGBIO, MBI07_g15277_MAGBIO, MBI07_g21773_MAGBIO

Protein modification > targeting peptide maturation > mitochondrion > IMP inner mitochondrial membrane signal peptidase heterodimer > component IMP2 (2):
MBI05_g34498_MAGBIO, MBI19_g27177_MAGBIO

Identifier: 18.11.2.1
Parent bin: Protein modification > targeting peptide maturation > mitochondrion
Child terms with annotated genes: Protein modification > targeting peptide maturation > mitochondrion > IMP inner mitochondrial membrane signal peptidase heterodimer > component IMP1 (3); Protein modification > targeting peptide maturation > mitochondrion > IMP inner mitochondrial membrane signal peptidase heterodimer > component IMP2 (2)
